# Photosynthesis > photophosphorylation > linear electron flow > ferredoxin electron carrier activities

Organism: Triticum turgidum
Source: MapMan bin assignment (PLAZA 5.0)

Photosynthesis > photophosphorylation > linear electron flow > ferredoxin electron carrier activities > NADP-reduction-targeted ferredoxin (Fd) (12):
TRITD4Av1G220230, TRITD5Bv1G240060, TRITD3Bv1G210120, TRITD3Av1G220080, TRITD2Bv1G147870, TRITD2Av1G179370, TRITD1Av1G172030, TRITD7Bv1G130070, TRITD7Av1G172970, TRITD1Bv1G157390, TRITD1Bv1G209880, TRITD4Av1G220550

Photosynthesis > photophosphorylation > linear electron flow > ferredoxin electron carrier activities > non-NADP-reduction-targeted ferredoxin (FdC) (4):
TRITD4Av1G199150, TRITD4Av1G201730, TRITD4Bv1G004200, TRITD4Bv1G008080

Identifier: 1.1.5.1
Parent bin: Photosynthesis > photophosphorylation > linear electron flow
Child terms with annotated genes: Photosynthesis > photophosphorylation > linear electron flow > ferredoxin electron carrier activities > NADP-reduction-targeted ferredoxin (Fd) (12); Photosynthesis > photophosphorylation > linear electron flow > ferredoxin electron carrier activities > non-NADP-reduction-targeted ferredoxin (FdC) (4)
